# Pentose and glucuronate interconversions - Gloeothece verrucosa
KEGG pathway cyj00040
Organism: Gloeothece verrucosa (Prokaryotes > Bacteria > Cyanobacteriota > Gloeothece)
Derived from the reference map by orthology, which does not show that the pathway is active here.
Class: Metabolism > Carbohydrate metabolism

Reactions
* UDP-glucose <=> UDP-glucuronate. UDP-glucose + H2O + 2 NAD+ <=> UDP-glucuronate + 2 NADH + 2 H+ (R00286, EC 1.1.1.22). Catalysed by UDPglucose 6-dehydrogenase: Cyan7822_5295.
* D-Glucose 1-phosphate => UDP-glucose. UTP + D-Glucose 1-phosphate <=> Diphosphate + UDP-glucose (R00289, EC 2.7.7.9). Catalysed by UTP--glucose-1-phosphate uridylyltransferase: Cyan7822_1062.
* 2,5-Dioxopentanoate => 2-Oxoglutarate. 2,5-Dioxopentanoate + NAD+ + H2O <=> 2-Oxoglutarate + NADH + H+ (R11768, EC 1.2.1.-). Catalysed by alpha-ketoglutaric semialdehyde dehydrogenase: Cyan7822_1778.
* D-Ribulose 5-phosphate <=> D-Xylulose 5-phosphate (R01529, EC 5.1.3.1). Catalysed by ribulose-phosphate 3-epimerase: Cyan7822_0124.
* D-Ribulose <=> D-Ribulose 5-phosphate. ATP + D-Ribulose <=> ADP + D-Ribulose 5-phosphate (R01526, EC 2.7.1.47). Catalysed by D-ribulokinase: Cyan7822_4195.
